One subsystem of EMBL GEMs Sulfitobacter pontiacus DSM 10014, a genome-scale metabolic model of Sulfitobacter pontiacus DSM 10014: 3 reactions and 3 genes.
The model file names no subsystems; reactions are grouped by the subsystem or pathway that their identifiers have in BiGG, VMH, KEGG or MetaCyc, so a group may be only a fragment of its pathway.

- ATP + CoA + Propionate (n-C3:0) => AMP + Propanoyl-CoA + Diphosphate in the cytosol. Acetyl-CoA synthase (propionate) (EC 6.2.1.17), encoded by AB1495_RS02500 or AB1495_RS00500.
- ATP + Bicarbonate + Propanoyl-CoA => ADP + H+ + (S)-Methylmalonyl-CoA + Phosphate in the cytosol. Propionyl-CoA carboxylase (EC 6.4.1.3), encoded by AB1495_RS10760.
- CoA + NAD+ + (S)-Methylmalonate semialdehyde => CO2 + NADH + Propanoyl-CoA in the cytosol. (S)-Methylmalonate semialdehyde:NAD+ oxidoreductase (CoA-propanoylating) (EC 1.2.1.27), no gene assigned.

Genes: AB1495_RS02500, AB1495_RS00500, AB1495_RS10760

Subsystem: Propanoate metabolism